Regulon: Manes.16G120300 targets
Species: Manihot esculenta
Database: PlantRegMap
Method: promoter motif matches that lie in conserved elements or pass the FunTFBS conservation filter

Targets with a functional binding site (FunTFBS) (29):
Manes.17G055700, Manes.12G034900, Manes.01G118200, Manes.02G130000, Manes.08G044800, Manes.15G033100, Manes.06G129100, Manes.02G076700, Manes.06G074500, Manes.05G033000, Manes.15G116100, Manes.06G162100, Manes.01G239000, Manes.15G086900, Manes.07G095000, Manes.13G069600, Manes.12G113300, Manes.10G080100, Manes.02G146300, Manes.09G102500, Manes.13G112600, Manes.14G022100, Manes.08G126700, Manes.05G180500, Manes.02G076600,
Manes.06G169500, Manes.10G090700, Manes.07G125400, Manes.08G080600

Targets with a motif in a conserved element (180):
Manes.01G010000, Manes.01G024300, Manes.01G035000, Manes.01G056900, Manes.01G070000, Manes.01G092100, Manes.01G107900, Manes.01G151800, Manes.01G160800, Manes.01G185500, Manes.01G186900, Manes.01G203800, Manes.01G228300, Manes.01G239500, Manes.01G247500, Manes.01G249900, Manes.01G254700, Manes.01G267300, Manes.02G006000, Manes.02G032500, Manes.02G043500, Manes.02G044800, Manes.02G080700, Manes.02G119900, Manes.02G176900,
Manes.02G197900, Manes.03G004500, Manes.03G041500, Manes.03G049500, Manes.03G148800, Manes.03G168700, Manes.03G178900, Manes.03G203400, Manes.04G000800, Manes.04G008500, Manes.04G012600, Manes.04G047400, Manes.04G059500, Manes.04G076400, Manes.04G085200, Manes.04G146100, Manes.04G146400, Manes.05G015700, Manes.05G016300, Manes.05G026700, Manes.05G071500, Manes.05G075600, Manes.05G089600, Manes.05G106400, Manes.05G124100,
Manes.05G142000, Manes.05G152700, Manes.05G176700, Manes.06G025200, Manes.06G028200, Manes.06G066900, Manes.06G078900, Manes.06G086000, Manes.06G086100, Manes.06G089800, Manes.06G090100, Manes.06G091600, Manes.06G092300, Manes.06G099600, Manes.06G116400, Manes.06G135400, Manes.06G143000, Manes.06G153300, Manes.06G164600, Manes.06G176700, Manes.07G049000, Manes.07G071800, Manes.07G124500, Manes.07G130100, Manes.07G132100,
Manes.07G140200, Manes.08G031700, Manes.08G081300, Manes.08G101800, Manes.08G152500, Manes.08G159000, Manes.09G032500, Manes.09G035600, Manes.09G046800, Manes.09G054800, Manes.09G095800, Manes.09G105200, Manes.09G175600, Manes.09G186500, Manes.10G007200, Manes.10G017800, Manes.10G036200, Manes.10G052900, Manes.10G094400, Manes.10G110200, Manes.11G017400, Manes.11G038600, Manes.11G093000, Manes.11G137200, Manes.11G142700,
Manes.11G153300, Manes.11G159200, Manes.12G009600, Manes.12G031300, Manes.12G065000, Manes.12G087300, Manes.12G088600, Manes.12G091200, Manes.12G107400, Manes.12G110300, Manes.12G137700, Manes.13G024500, Manes.13G037700, Manes.13G040700, Manes.13G057400, Manes.13G071800, Manes.13G085000, Manes.13G085200, Manes.13G094700, Manes.13G114800, Manes.13G124200, Manes.13G128800, Manes.13G136900, Manes.14G007500, Manes.14G013600,
Manes.14G018500, Manes.14G024200, Manes.14G035300, Manes.14G054600, Manes.14G062200, Manes.14G078100, Manes.14G079000, Manes.14G092500, Manes.14G100300, Manes.14G106500, Manes.14G161500, Manes.15G005200, Manes.15G018800, Manes.15G037400, Manes.15G057500, Manes.15G107900, Manes.15G113700, Manes.15G145700, Manes.16G006000, Manes.16G019700, Manes.16G020700, Manes.16G030000, Manes.16G033300, Manes.16G033400, Manes.16G039600,
Manes.16G080600, Manes.16G085500, Manes.16G097800, Manes.16G132600, Manes.16G133700, Manes.16G134800, Manes.17G047300, Manes.17G047900, Manes.17G050200, Manes.17G058500, Manes.17G081900, Manes.17G096600, Manes.17G106600, Manes.17G108500, Manes.18G003900, Manes.18G029400, Manes.18G037600, Manes.18G041100, Manes.18G058400, Manes.18G058900, Manes.18G060400, Manes.18G081400, Manes.18G089700, Manes.18G095000, Manes.18G096200,
Manes.18G097400, Manes.18G098600, Manes.18G144900, Manes.S086100, Manes.S089300
